Protein glycosylation in Streptomyces marianii

Class: Protein modification. Proteins placed by automatic annotation (unreviewed entries).

Other members. Genes: FEF34_22570 (A0A5R9E800)
